Glycolate biosynthesis in Oryzicola mucosus

Class: Organic acid metabolism. Proteins placed by automatic annotation (unreviewed entries).

Sub-pathway: glycolate from 2-phosphoglycolate
Step 1 of 1: phosphoglycolate phosphatase (EC 3.1.3.18). Genes: ICI42_16060 (A0A8J6TZI1)
  2-phosphoglycolate + H2O = glycolate + phosphate [RHEA:14369]
